One subsystem of 1686285.3 (emmamglass/ProbioticsAndWomensHealth), a genome-scale metabolic model of Leucobacter massiliensis: 18 reactions and 17 genes.
The model file names no subsystems; reactions are grouped by the subsystem or pathway that their identifiers have in BiGG, VMH, KEGG or MetaCyc, so a group may be only a fragment of its pathway.
The model names genes by KEGG entries, such as ltr:EVS81_13565. These are probably homologs, not this organism's own genes.

1. 5-Oxopent-3-ene-1,2,5-tricarboxylate carboxy-lyase, EC 4.1.1.68
   5-Carboxy-2-oxohept-3-enedioate + H+ -> 2-Hydroxyhepta-2,4-dienedioate + CO2  (cytosol)
   Genes: ltr:EVS81_13565

2. rxn02885, EC 5.3.2.M1, 5.3.3.-
   2-Oxohept-3-enedioate <-> 2-Hydroxyhepta-2,4-dienedioate  (cytosol)
   Genes: ltr:EVS81_13565

3. 2,4-dihydroxyhept-2-enedioate hydro-lyase, EC 4.2.1.-
   H2O + 2-Hydroxyhepta-2,4-dienedioate <-> 2,4-Dihydroxyhept-2-enedioate  (cytosol)
   Genes: ltr:EVS81_13575

4. rxn01203, EC 4.1.2.-
   Pyruvate + 4-Oxobutanoate <-> 2,4-Dihydroxyhept-2-enedioate  (cytosol)
   Genes: mix:AB663_000421 or leu:Leucomu_10280

5. rxn02883, EC 4.2.1.-
   H2O + 2-Oxohept-3-enedioate <-> 2,4-Dihydroxyhept-2-enedioate  (cytosol)
   Genes: ltr:EVS81_13575

6. 5-carboxymethyl-2-hydroxymuconic-semialdehyde:NAD+ oxidoreductase, EC 1.1.1.312, 1.2.1.45, 1.2.1.60
   5-Carboxymethyl-2-hydroxymuconic semialdehyde + H2O + NAD <-> 5-Carboxymethyl-2-hydroxymuconate + NADH + 2 H+  (cytosol)
   Genes: leb:G7066_10805 or moo:BWL13_00077

7. 5-Carboxymethyl-2-hydroxymuconic-semialdehyde:NADP+ oxidoreductase, EC 1.1.1.312, 1.2.1.45
   H2O + NADP + 5-Carboxymethyl-2-hydroxymuconic semialdehyde <-> NADPH + 2 H+ + 5-Carboxymethyl-2-hydroxymuconate  (cytosol)
   Genes: moo:BWL13_00077

8. 3-Fumarylpyruvate Fumarylhydrolase, EC 3.7.1.-, 3.7.1.20, 3.7.1.5
   3-Fumarylpyruvate + H2O -> Pyruvate + H+ + Fumarate  (cytosol)
   Genes: gao:A2G06_03065

9. Adrenaline Oxidase, EC 1.4.3.4
   L-Adrenaline + H2O + O2 -> H2O2 + Methanamine + 3,4-Dihydroxymandelaldehyde  (cytosol)
   Genes: ltr:EVS81_11205

10. 3,4-Dihydroxyphenylglycolaldehyde Reductase, EC 1.1.1.1
   3,4-Dihydroxymandelaldehyde + NADH + H+ <-> 3,4-Dihydroxyphenylethyleneglycol + NAD  (cytosol)
   Genes: msm:MSMEG_6616 or leb:G7066_05855 or mdx:BTO20_12475 or ret:RHE_CH00460 or leu:Leucomu_10605 or cub:BJK06_06690 or trb:HB776_18375 or pca:Pcar_2506

11. Normetanephrine Oxidase, EC 1.4.3.4
   L-Normetanephrine + H2O + O2 -> 3-Methoxy-4-hydroxyphenylglycolaldehyde + NH3 + H2O2  (cytosol)
   Genes: ltr:EVS81_11205

12. 4-(2-Aminoethyl)-1,2-benzenediol:oxygen, EC 1.4.3.21, 1.4.3.4, 1.4.3.6
   Dopamine + H2O + O2 -> Protocatechuatealdehyde + NH3 + H2O2  (cytosol)
   Genes: ltr:EVS81_11205

13. Tyramine:oxygen oxidoreductase(deaminating)(flavin-containing), EC 1.4.3.21, 1.4.3.4, 1.4.3.6
   Tyramine + H2O + O2 -> 4-Hydroxyphenylacetaldehyde + NH3 + H2O2  (cytosol)
   Genes: ltr:EVS81_11205

14. Metanephrine Oxidase, EC 1.4.3.4
   L-Metanephrine + H2O + O2 -> H2O2 + Methanamine + 3-Methoxy-4-hydroxyphenylglycolaldehyde  (cytosol)
   Genes: ltr:EVS81_11205

15. 3-Methoxytyramine:Oxygen Oxidoreductase (Deaminating) (Copper-Containing), EC 1.4.3.4
   3-Methoxytyramine + H2O + O2 -> 3-Methoxy-4-hydroxyphenylacetaldehyde + NH3 + H2O2  (cytosol)
   Genes: ltr:EVS81_11205

16. Noradrenaline Oxidase, EC 1.4.3.4
   Arterenol + H2O + O2 -> NH3 + H2O2 + 3,4-Dihydroxymandelaldehyde  (cytosol)
   Genes: ltr:EVS81_11205

17. 3-Hydroxyphenylacetate,NADH:oxygen oxidoreductase (3-hydroxylating), EC 1.14.13.3, 1.14.14.9
   3-Hydroxyphenylacetate + NADH + O2 + H+ -> Homoprotocatechuate + H2O + NAD  (cytosol)
   Genes: src:M271_04295

18. 4-hydroxyphenylacetate,NADH:oxygen oxidoreductase (3-hydroxylating), EC 1.14.13.3, 1.14.14.9
   4-Hydroxyphenylacetate + NADH + O2 + H+ -> Homoprotocatechuate + H2O + NAD  (cytosol)
   Genes: src:M271_04295

Genes: mix:AB663_000421, leu:Leucomu_10280, ltr:EVS81_13565, leb:G7066_10805, moo:BWL13_00077, msm:MSMEG_6616, leb:G7066_05855, mdx:BTO20_12475, ret:RHE_CH00460, leu:Leucomu_10605, cub:BJK06_06690, trb:HB776_18375, pca:Pcar_2506, gao:A2G06_03065, ltr:EVS81_11205, ltr:EVS81_13575, src:M271_04295

Subsystem: Tyrosine metabolism